One subsystem of Path2Models BMID000000141184, a genome-scale metabolic model of Hyphomicrobium sp. (strain MC1): 16 reactions and 22 genes.
The model assigns no subsystems; reactions are grouped by the KEGG pathway of their KEGG reaction, so a group may be only a fragment of its pathway. Arrows are two-way because the pipeline did not curate directions.

1. D-fructose-1,6-bisphosphate D-glyceraldehyde-3-phosphate-lyase (glycerone-phosphate-forming), EC 4.1.2.13
   D-fructofuranose 1,6-bisphosphate(4-) <=> D-glyceraldehyde 3-phosphate + glycerone phosphate  (intracellular)
   Genes: HYPMC_0994 or MetaCyc_GJ7O_996_MONOMER

2. Sedoheptulose-7-phosphate:D-glyceraldehyde-3-phosphate glycolaldehyde transferase, EC 2.2.1.1
   sedoheptulose 7-phosphate(2-) + D-glyceraldehyde 3-phosphate <=> D-xylulose 5-phosphate(2-) + D-ribose 5-phosphate  (intracellular)
   Genes: HYPMC_1902 or MetaCyc_GJ7O_1903_MONOMER

3. ATP:D-ribose-5-phosphate diphosphotransferase, EC 2.7.6.1
   H(+) + AMP + 5-phosphoribosyl diphosphate <=> ATP + D-ribose 5-phosphate  (intracellular)
   Genes: HYPMC_0932 or MetaCyc_GJ7O_933_MONOMER

4. D-ribose-5-phosphate aldose-ketose-isomerase, EC 5.3.1.20, 5.3.1.6
   D-ribulose 5-phosphate(2-) <=> D-ribose 5-phosphate  (intracellular)
   Genes: HYPMC_2221 or MetaCyc_GJ7O_2223_MONOMER

5. D-Ribose 1,5-phosphomutase, EC 5.4.2.2, 5.4.2.7
   alpha-D-ribose 1-phosphate(2-) <=> D-ribose 5-phosphate  (intracellular)
   Genes: HYPMC_2323

6. D-Ribulose-5-phosphate 3-epimerase, EC 5.1.3.1
   D-xylulose 5-phosphate(2-) <=> D-ribulose 5-phosphate(2-)  (intracellular)
   Genes: HYPMC_4371 or MetaCyc_GJ7O_4382_MONOMER

7. 6-phospho-D-gluconate:NADP+ 2-oxidoreductase (decarboxylating), EC 1.1.1.-, 1.1.1.44
   CO(2) + D-ribulose 5-phosphate(2-) + NADPH <=> 6-phosphonatooxy-D-gluconate + NADP(+)  (intracellular)
   Genes: MetaCyc_GJ7O_1067_MONOMER

8. D-glyceraldehyde 3-phosphate:NADP+ oxidoreductase, EC 1.2.1.9
   H2O + NADP(+) + D-glyceraldehyde 3-phosphate <=> 2 H(+) + 3-phospho-D-glycerate + NADPH  (intracellular)
   Genes: MetaCyc_GJ7O_1205_MONOMER

9. D-Fructose 6-phosphate:D-glyceraldehyde-3-phosphate glycolaldehyde transferase, EC 2.2.1.1
   D-xylulose 5-phosphate(2-) + D-erythrose 4-phosphate(2-) <=> D-glyceraldehyde 3-phosphate + beta-D-fructofuranose 6-phosphate(2-)  (intracellular)
   Genes: HYPMC_1902 or MetaCyc_GJ7O_1903_MONOMER

10. sedoheptulose-7-phosphate:D-glyceraldehyde-3-phosphate glyceronetransferase, EC 2.2.1.2
   D-erythrose 4-phosphate(2-) + beta-D-fructofuranose 6-phosphate(2-) <=> sedoheptulose 7-phosphate(2-) + D-glyceraldehyde 3-phosphate  (intracellular)
   Genes: HYPMC_4513 or MetaCyc_GJ7O_4526_MONOMER

11. D-Fructose-1,6-bisphosphate 1-phosphohydrolase, EC 3.1.3.11
   H2O + D-fructofuranose 1,6-bisphosphate(4-) <=> beta-D-fructofuranose 6-phosphate(2-) + phosphate  (intracellular)
   Genes: HYPMC_2498 or HYPMC_4373 or MetaCyc_GJ7O_2501_MONOMER or MetaCyc_GJ7O_4384_MONOMER

12. alpha-D-Glucose 6-phosphate ketol-isomerase, EC 5.3.1.9
   beta-D-fructofuranose 6-phosphate(2-) <=> alpha-D-glucose 6-phosphate(2-)  (intracellular)
   Genes: HYPMC_3842 or MetaCyc_GJ7O_3850_MONOMER

13. alpha-D-Glucose 6-phosphate ketol-isomerase, EC 5.1.3.15, 5.3.1.9
   alpha-D-glucose 6-phosphate(2-) <=> beta-D-glucose 6-phosphate(2-)  (intracellular)
   Genes: HYPMC_3842

14. ATP:D-fructose-6-phosphate 1-phosphotransferase, EC 2.7.1.11
   H(+) + D-fructofuranose 1,6-bisphosphate(4-) + ADP <=> ATP + beta-D-fructofuranose 6-phosphate(2-)  (intracellular)
   Genes: HYPMC_2498 or HYPMC_4373

15. ADP:D-fructose-6-phosphate 1-phosphotransferase, EC 2.7.1.146
   H(+) + AMP + D-fructofuranose 1,6-bisphosphate(4-) <=> ADP + beta-D-fructofuranose 6-phosphate(2-)  (intracellular)
   Genes: HYPMC_2498 or HYPMC_4373

16. ATP:(R)-glycerate 2-phosphotransferase, EC 2.7.1.165, 2.7.1.31
   H(+) + 2-phospho-D-glycerate + ADP <=> D-glycerate + ATP  (intracellular)
   Genes: MetaCyc_GJ7O_761_MONOMER

Subsystem: Pentose phosphate pathway